Transport in unclassified Clostridiales 5 (metagenomic species pangenome msp_1577)
Subsystem of Gut microbiome atlas model msp_1577, a genome-scale metabolic model of unclassified Clostridiales 5 (metagenomic species pangenome msp_1577). It holds 156 reactions.
The model file names no subsystems; reactions are grouped by the subsystem or pathway that their identifiers have in BiGG, VMH, KEGG or MetaCyc, so a group may be only a fragment of its pathway.

- Cl- [boundary] <=> Cl- [cytosol]. t_Cl, no gene assigned.
- Sulfate [boundary] <=> Sulfate [cytosol]. t_Sulfate, no gene assigned.
- Cu2+ [boundary] <=> Cu2+ [cytosol]. t_Cu2+, no gene assigned.
- Mg [boundary] <=> Mg [cytosol]. t_Mg, no gene assigned.
- Ca2+ [boundary] <=> Ca2+ [cytosol]. t_Ca2+, no gene assigned.
- NH3 [boundary] <=> NH3 [cytosol]. t_NH3, no gene assigned.
- H2O [boundary] <=> H2O [cytosol]. t_H2O, no gene assigned.
- Biomass [boundary] <=> Biomass [cytosol]. t_Biomass, no gene assigned.
- Butyrate [boundary] <=> Butyrate [cytosol]. t_Butyrate, no gene assigned.
- D-Lactate [boundary] <=> D-Lactate [cytosol]. t_D-Lactate, no gene assigned.
- Ethanol [boundary] <=> Ethanol [cytosol]. t_Ethanol, no gene assigned.
- Formate [boundary] <=> Formate [cytosol]. t_Formate, no gene assigned.
- H2 [boundary] <=> H2 [cytosol]. t_H2, no gene assigned.
- Nitrite [boundary] <=> Nitrite [cytosol]. t_Nitrite, no gene assigned.
- Phosphate [boundary] <=> Phosphate [cytosol]. t_Phosphate, no gene assigned.
- Propionate [boundary] <=> Propionate [cytosol]. t_Propionate, no gene assigned.
- O2 [boundary] <=> O2 [cytosol]. t_O2, no gene assigned.
- D-Glucose [boundary] <=> D-Glucose [cytosol]. t_D-Glucose, no gene assigned.
- CO2 [boundary] <=> CO2 [cytosol]. t_CO2, no gene assigned.
- Acetate [boundary] <=> Acetate [cytosol]. t_Acetate, no gene assigned.
- Succinate [boundary] <=> Succinate [cytosol]. t_Succinate, no gene assigned.
- (S,S)-2,3-Butanediol [boundary] <=> (S,S)-2,3-Butanediol [cytosol]. t_(S,S)-2,3-Butanediol, no gene assigned.
- BDOH [boundary] <=> BDOH [cytosol]. t_BDOH, no gene assigned.
- H2S [boundary] <=> H2S [cytosol]. t_H2S, no gene assigned.
- Fe2+ [boundary] <=> Fe2+ [cytosol]. t_Fe2, no gene assigned.
- fe3 [boundary] <=> fe3 [cytosol]. t_fe3, no gene assigned.
- Acetaldehyde [boundary] <=> Acetaldehyde [cytosol]. t_Acetaldehyde, no gene assigned.
- Adenosine [boundary] <=> Adenosine [cytosol]. t_Adenosine, no gene assigned.
- AMP [boundary] <=> AMP [cytosol]. t_AMP, no gene assigned.
- Amylotriose [boundary] <=> Amylotriose [cytosol]. t_Amylotriose, no gene assigned.
- Choline [boundary] <=> Choline [cytosol]. t_Choline, no gene assigned.
- Cytidine [boundary] <=> Cytidine [cytosol]. t_Cytidine, no gene assigned.
- Cytosine [boundary] <=> Cytosine [cytosol]. t_Cytosine, no gene assigned.
- D-Alanine [boundary] <=> D-Alanine [cytosol]. t_DAlanine, no gene assigned.
- Deoxycytidine [boundary] <=> Deoxycytidine [cytosol]. t_Deoxycytidine, no gene assigned.
- Deoxyguanosine [boundary] <=> Deoxyguanosine [cytosol]. t_Deoxyguanosine, no gene assigned.
- Deoxyinosine [boundary] <=> Deoxyinosine [cytosol]. t_Deoxyinosine, no gene assigned.
- Deoxyuridine [boundary] <=> Deoxyuridine [cytosol]. t_Deoxyuridine, no gene assigned.
- D-Ribose [boundary] <=> D-Ribose [cytosol]. t_DRibose, no gene assigned.
- GLUM [boundary] <=> GLUM [cytosol]. t_GLUM, no gene assigned.
- Glycerol [boundary] <=> Glycerol [cytosol]. t_Glycerol, no gene assigned.
- GSH [boundary] <=> GSH [cytosol]. t_GSH, no gene assigned.
- Guanine [boundary] <=> Guanine [cytosol]. t_Guanine, no gene assigned.
- H2S2O3 [boundary] <=> H2S2O3 [cytosol]. t_H2S2O3, no gene assigned.
- Heme [boundary] <=> Heme [cytosol]. t_Heme, no gene assigned.
- Homocysteine [boundary] <=> Homocysteine [cytosol]. t_Homocysteine, no gene assigned.
- HYXN [boundary] <=> HYXN [cytosol]. t_HYXN, no gene assigned.
- Inosine [boundary] <=> Inosine [cytosol]. t_Inosine, no gene assigned.
- LACT [boundary] <=> LACT [cytosol]. t_LACT, no gene assigned.
- L-Alanine [boundary] <=> L-Alanine [cytosol]. t_LAlanine, no gene assigned.
- L-Arginine [boundary] <=> L-Arginine [cytosol]. t_LArginine, no gene assigned.
- L-Asparagine [boundary] <=> L-Asparagine [cytosol]. t_LAsparagine, no gene assigned.
- L-Aspartate [boundary] <=> L-Aspartate [cytosol]. t_LAspartate, no gene assigned.
- L-Cysteine [boundary] <=> L-Cysteine [cytosol]. t_LCysteine, no gene assigned.
- L-Glutamate [boundary] <=> L-Glutamate [cytosol]. t_LGlutamate, no gene assigned.
- L-Glutamine [boundary] <=> L-Glutamine [cytosol]. t_LGlutamine, no gene assigned.
- L-Histidine [boundary] <=> L-Histidine [cytosol]. t_LHistidine, no gene assigned.
- L-Inositol [boundary] <=> L-Inositol [cytosol]. t_LInositol, no gene assigned.
- L-Isoleucine [boundary] <=> L-Isoleucine [cytosol]. t_LIsoleucine, no gene assigned.
- L-Leucine [boundary] <=> L-Leucine [cytosol]. t_LLeucine, no gene assigned.
- L-Lysine [boundary] <=> L-Lysine [cytosol]. t_LLysine, no gene assigned.
- L-Methionine [boundary] <=> L-Methionine [cytosol]. t_LMethionine, no gene assigned.
- L-Phenylalanine [boundary] <=> L-Phenylalanine [cytosol]. t_LPhenylalanine, no gene assigned.
- L-Threonine [boundary] <=> L-Threonine [cytosol]. t_LThreonine, no gene assigned.
- L-Tryptophan [boundary] <=> L-Tryptophan [cytosol]. t_LTryptophan, no gene assigned.
- L-Tyrosine [boundary] <=> L-Tyrosine [cytosol]. t_LTyrosine, no gene assigned.
- L-Valine [boundary] <=> L-Valine [cytosol]. t_LValine, no gene assigned.
- Maltose [boundary] <=> Maltose [cytosol]. t_Maltose, no gene assigned.
- Niacin [boundary] <=> Niacin [cytosol]. t_Niacin, no gene assigned.
- Ornithine [boundary] <=> Ornithine [cytosol]. t_Ornithine, no gene assigned.
- PPi [boundary] <=> PPi [cytosol]. t_PPi, no gene assigned.
- Pyridoxol [boundary] <=> Pyridoxol [cytosol]. t_Pyridoxol, no gene assigned.
- XAN [boundary] <=> XAN [cytosol]. t_XAN, no gene assigned.
- 5'-Deoxyadenosine [boundary] <=> 5'-Deoxyadenosine [cytosol]. t_5Deoxyadenosine, no gene assigned.
- Acetoacetate [boundary] <=> Acetoacetate [cytosol]. t_Acetoacetate, no gene assigned.
- Calomide [boundary] <=> Calomide [cytosol]. t_Calomide, no gene assigned.
- Cbl [boundary] <=> Cbl [cytosol]. t_Cbl, no gene assigned.
- Citrate [boundary] <=> Citrate [cytosol]. t_Citrate, no gene assigned.
- Cys-Gly [boundary] <=> Cys-Gly [cytosol]. t_CysGly, no gene assigned.
- Glycine [boundary] <=> Glycine [cytosol]. t_Glycine, no gene assigned.
- Glycolaldehyde [boundary] <=> Glycolaldehyde [cytosol]. t_Glycolaldehyde, no gene assigned.
- L-Proline [boundary] <=> L-Proline [cytosol]. t_LProline, no gene assigned.
- Maltohexaose [boundary] <=> Maltohexaose [cytosol]. t_Maltohexaose, no gene assigned.
- Methanol [boundary] <=> Methanol [cytosol]. t_Methanol, no gene assigned.
- N-Acetyl-D-glucosamine [boundary] <=> N-Acetyl-D-glucosamine [cytosol]. t_NAcetylDglucosamine, no gene assigned.
- PM [boundary] <=> PM [cytosol]. t_PM, no gene assigned.
- Putrescine [boundary] <=> Putrescine [cytosol]. t_Putrescine, no gene assigned.
- Pyridoxal [boundary] <=> Pyridoxal [cytosol]. t_Pyridoxal, no gene assigned.
- Riboflavin [boundary] <=> Riboflavin [cytosol]. t_Riboflavin, no gene assigned.
- Salicin [boundary] <=> Salicin [cytosol]. t_Salicin, no gene assigned.
- Sorbitol [boundary] <=> Sorbitol [cytosol]. t_Sorbitol, no gene assigned.
- Spermidine [boundary] <=> Spermidine [cytosol]. t_Spermidine, no gene assigned.
- Sucrose [boundary] <=> Sucrose [cytosol]. t_Sucrose, no gene assigned.
- Taurine [boundary] <=> Taurine [cytosol]. t_Taurine, no gene assigned.
- Thiamin [boundary] <=> Thiamin [cytosol]. t_Thiamin, no gene assigned.
- Thymidine [boundary] <=> Thymidine [cytosol]. t_Thymidine, no gene assigned.
- Thyminose [boundary] <=> Thyminose [cytosol]. t_Thyminose, no gene assigned.
- TRHL [boundary] <=> TRHL [cytosol]. t_TRHL, no gene assigned.
- Uracil [boundary] <=> Uracil [cytosol]. t_Uracil, no gene assigned.
- Uridine [boundary] <=> Uridine [cytosol]. t_Uridine, no gene assigned.
- Ursin [boundary] <=> Ursin [cytosol]. t_Ursin, no gene assigned.
- Mn2+ [boundary] <=> Mn2+ [cytosol]. t_Mn2+, no gene assigned.
- Fumarate [boundary] <=> Fumarate [cytosol]. t_Fumarate, no gene assigned.
- Oxidized glutathione [boundary] <=> Oxidized glutathione [cytosol]. t_Oxidized glutathione, no gene assigned.
- Adenine [boundary] <=> Adenine [cytosol]. t_Adenine, no gene assigned.
- 4-Hydroxybenzoate [boundary] <=> 4-Hydroxybenzoate [cytosol]. t_4-Hydroxybenzoate, no gene assigned.
- Co2+ [boundary] <=> Co2+ [cytosol]. t_Co2+, no gene assigned.
- D-Glutamate [boundary] <=> D-Glutamate [cytosol]. t_D-Glutamate, no gene assigned.
- Nitrate [boundary] <=> Nitrate [cytosol]. t_Nitrate, no gene assigned.
- Chorismate [boundary] <=> Chorismate [cytosol]. t_Chorismate, no gene assigned.
- Folate [boundary] <=> Folate [cytosol]. t_Folate, no gene assigned.
- N-Acetyl-D-mannosamine [boundary] <=> N-Acetyl-D-mannosamine [cytosol]. t_N-Acetyl-D-mannosamine, no gene assigned.
- Siroheme [boundary] <=> Siroheme [cytosol]. t_Siroheme, no gene assigned.
- Menaquinone 7 [boundary] <=> Menaquinone 7 [cytosol]. t_Menaquinone 7, no gene assigned.
- NADH [cytosol] + 5 H+ [cytosol] + Menaquinone 7 [cytosol] => NAD [cytosol] + mql7 [cytosol] + 4 H+ [extracellularC]. NADH dehydrogenase (menaquinone-7 & 4 protons) (EC 1.6.5.3), no gene assigned.
- NADH [cytosol] + 3 H+ [cytosol] + Menaquinone 7 [cytosol] => NAD [cytosol] + mql7 [cytosol] + 2 H+ [extracellularC]. NADH dehydrogenase (Menaquinone 7 & 2 protons), no gene assigned.
- 2-Demethylmenaquinone 8 [boundary] <=> 2-Demethylmenaquinone 8 [cytosol]. t_2-Demethylmenaquinone 8, no gene assigned.
- NADH [cytosol] + 2-Demethylmenaquinone 8 [cytosol] + H+ [extracellularC] => NAD [cytosol] + 2-Demethylmenaquinol 8 [cytosol]. NADH dehydrogenase (demethylmenaquinone-8 & 3 protons) (periplasm) (EC 1.6.5.3), no gene assigned.
- NADH [cytosol] + 3.8 H+ [cytosol] + 2-Demethylmenaquinone 8 [cytosol] => NAD [cytosol] + 2-Demethylmenaquinol 8 [cytosol] + 2.8 H+ [extracellularC]. NADH dehydrogenase (demethylmenaquinone-8 & 2.8 protons) (EC 1.6.5.3), no gene assigned.
- Menaquinone 8 [boundary] <=> Menaquinone 8 [cytosol]. t_Menaquinone 8, no gene assigned.
- NADH [cytosol] + 4 H+ [cytosol] + Menaquinone 8 [cytosol] => NAD [cytosol] + Menaquinol 8 [cytosol] + 3 H+ [extracellularC]. NADH dehydrogenase (menaquinone-8 & 3 protons) (periplasm) (EC 1.6.5.3), no gene assigned.
- NADH [cytosol] + 3 H+ [cytosol] + Menaquinone 8 [cytosol] => NAD [cytosol] + Menaquinol 8 [cytosol] + 2 H+ [extracellularC]. NADH dehydrogenase (menaquinone-8 & 2 protons) (EC 1.6.5.3), no gene assigned.
- Ubiquinone-8 [boundary] <=> Ubiquinone-8 [cytosol]. t_Ubiquinone-8, no gene assigned.
- 2-Oxobutyrate [boundary] <=> 2-Oxobutyrate [cytosol]. t_2-Oxobutyrate, no gene assigned.
- 3MOP [boundary] <=> 3MOP [cytosol]. t_3MOP, no gene assigned.
- Neu5Ac [boundary] <=> Neu5Ac [cytosol]. t_Neu5Ac, no gene assigned.
- Glycerol-3-phosphate [boundary] <=> Glycerol-3-phosphate [cytosol]. t_Glycerol-3-phosphate, no gene assigned.
- H+ [boundary] <=> H+ [cytosol]. t_H+, no gene assigned.
- indol [boundary] <=> indol [cytosol]. t_indol, no gene assigned.
- Nicotinamide ribonucleotide [boundary] <=> Nicotinamide ribonucleotide [cytosol]. t_Nicotinamide ribonucleotide, no gene assigned.
- PAN [boundary] <=> PAN [cytosol]. t_PAN, no gene assigned.
- Pyridoxal phosphate [boundary] <=> Pyridoxal phosphate [cytosol]. t_Pyridoxal phosphate, no gene assigned.
- Zn2+ [boundary] <=> Zn2+ [cytosol]. t_Zn2+, no gene assigned.
- 1,2-Diacyl-sn-glycerol dioctadecanoyl [boundary] <=> 1,2-Diacyl-sn-glycerol dioctadecanoyl [cytosol]. t_1,2-Diacyl-sn-glycerol dioctadecanoyl, no gene assigned.
- meso-2,6-Diaminopimelate [boundary] <=> meso-2,6-Diaminopimelate [cytosol]. t_meso-2,6-Diaminopimelate, no gene assigned.
- L-Serine [boundary] <=> L-Serine [cytosol]. t_L-Serine, no gene assigned.
- D-Fructose [boundary] <=> D-Fructose [cytosol]. t_D-Fructose, no gene assigned.
- D-Mannose [boundary] <=> D-Mannose [cytosol]. t_D-Mannose, no gene assigned.
- Oxalate [boundary] <=> Oxalate [cytosol]. t_Oxalate, no gene assigned.
- L-Rhamnose [boundary] <=> L-Rhamnose [cytosol]. t_L-Rhamnose, no gene assigned.
- beta D-Galactose [boundary] <=> beta D-Galactose [cytosol]. t_beta D-Galactose, no gene assigned.
- L-Fucose [boundary] <=> L-Fucose [cytosol]. t_L-Fucose, no gene assigned.
- Starch [boundary] <=> Starch [cytosol]. t_Starch, no gene assigned.
- octanoate [boundary] <=> octanoate [cytosol]. t_octanoate, no gene assigned.
- Melibiose [boundary] <=> Melibiose [cytosol]. t_Melibiose, no gene assigned.
- Amylose [boundary] <=> Amylose [cytosol]. t_Amylose, no gene assigned.
- Melitose [boundary] <=> Melitose [cytosol]. t_Raffinose_Melitose, no gene assigned.
- Isovaleric acid [boundary] <=> Isovaleric acid [cytosol]. t_Isovaleric_acid, no gene assigned.
- H2O2 [boundary] <=> H2O2 [cytosol]. t_H2O2, no gene assigned.
- NO [boundary] <=> NO [cytosol]. t_Nitric_oxide, no gene assigned.
- NADH [cytosol] + 4 H+ [cytosol] + Ubiquinone-8 [cytosol] => NAD [cytosol] + Ubiquinol-8 [cytosol] + 3 H+ [extracellularC]. NADH dehydrogenase (ubiquinone-8 & 3 protons) (periplasm) (EC 1.6.5.3), no gene assigned.
- QH2 [cytosol] => Q [cytosol] + 2 H+ [extracellularC]. NADH:ubiquinone oxidoreductase (EC 1.6.5.3, 1.6.99.3), no gene assigned.
- NADH [cytosol] + 5 H+ [cytosol] + Ubiquinone-8 [cytosol] => NAD [cytosol] + Ubiquinol-8 [cytosol] + 4 H+ [extracellularC]. NADH dehydrogenase (ubiquinone-8 & 4 protons) (EC 1.6.5.3), no gene assigned.
- NADH [cytosol] + 5 H+ [cytosol] + methylmenaquinone 7 [cytosol] => NAD [cytosol] + methymenaquinol 7 [cytosol] + 4 H+ [extracellularC]. NADH dehydrogenase (methylmenaquinone-7 & 4 protons) (EC 1.6.5.3), no gene assigned.
- NADH [cytosol] + 4.5 H+ [cytosol] + Ubiquinone-8 [cytosol] => NAD [cytosol] + Ubiquinol-8 [cytosol] + 3.5 H+ [extracellularC]. NADH dehydrogenase (ubiquinone-8 & 3.5 protons) (EC 1.6.5.3), no gene assigned.
- Sulfite [boundary] <=> Sulfite [cytosol]. t_Sulfite, no gene assigned.